# Redox homeostasis > controlled reactive oxygen generation > NADPH-oxidase (Rboh)

Organism: Daucus carota
Source: MapMan bin assignment (PLAZA 5.0)

Genes assigned to this bin (10):
- DCAR_001945
- DCAR_008349
- DCAR_015578
- DCAR_016325
- DCAR_018859
- DCAR_024774
- DCAR_025625
- DCAR_025626
- DCAR_025628
- DCAR_029394

Identifier: 10.1.1
Parent bin: Redox homeostasis > controlled reactive oxygen generation
